Organism: Cucumis sativus
Source: MapMan bin assignment (MapMan store resource 536)

Genes assigned to this bin (1):
- csav3_3g007250

MapMan bin: RNA processing > RNA homeostasis > Exon Junction complex (EJC) > core components > component Magoh
Identifier: 16.4.5.1.2
Parent bin: RNA processing > RNA homeostasis > Exon Junction complex (EJC) > core components
